Pathway: Xylene degradation - Actinomadura welshii
KEGG pathway aws00622
Organism: Actinomadura welshii (Prokaryotes > Bacteria > Actinomycetota > Actinomadura)
Genes are placed on KEGG's reference pathway by orthology. The organism may not use every step.
Class: Metabolism > Xenobiotics biodegradation and metabolism

## Xylene degradation, xylene => methylbenzoate (module M00537, partly present)
1) p-Xylene => 4-Methylbenzyl alcohol. Reaction R05288. No gene is listed for this step.
2) 4-Methylbenzyl alcohol => p-Tolualdehyde. 4-Methylbenzyl alcohol + NAD+ <=> p-Tolualdehyde + NADH + H+ (R05282, EC 1.1.1.90). Catalysed by aryl-alcohol dehydrogenase: ACN3XK_61035, ACN3XK_61190, ACN3XK_61905, ACN3XK_62365, ACN3XK_72635.
3) p-Tolualdehyde => Toluate. p-Tolualdehyde + NADP+ + H2O <=> Toluate + NADPH + H+ (R05289, EC 1.2.1.28). Catalysed by benzaldehyde dehydrogenase (NAD): ACN3XK_26770, ACN3XK_26780.
4) New starting compound: o-Xylene => 2-Methylbenzyl alcohol. Reaction R05442. No gene is listed for this step.
5) 2-Methylbenzyl alcohol => 2-Methylbenzaldehyde. 2-Methylbenzyl alcohol + NAD+ <=> 2-Methylbenzaldehyde + NADH + H+ (R05348, EC 1.1.1.90). Catalysed by aryl-alcohol dehydrogenase: ACN3XK_61035, ACN3XK_61190, ACN3XK_61905, ACN3XK_62365, ACN3XK_72635.
6) 2-Methylbenzaldehyde => o-Toluate. 2-Methylbenzaldehyde + NADP+ + H2O <=> o-Toluate + NADPH + H+ (R05663, EC 1.2.1.28). Catalysed by benzaldehyde dehydrogenase (NAD): ACN3XK_26770, ACN3XK_26780.
7) New starting compound: m-Xylene => 3-Methylbenzyl alcohol. Reaction R05443. No gene is listed for this step.
8) 3-Methylbenzyl alcohol => 3-Methylbenzaldehyde. 3-Methylbenzyl alcohol + NAD+ <=> 3-Methylbenzaldehyde + NADH + H+ (R05347, EC 1.1.1.90). Catalysed by aryl-alcohol dehydrogenase: ACN3XK_61035, ACN3XK_61190, ACN3XK_61905, ACN3XK_62365, ACN3XK_72635.
9) 3-Methylbenzaldehyde => m-Methylbenzoate. 3-Methylbenzaldehyde + NADP+ + H2O <=> m-Methylbenzoate + NADPH + H+ (R05664, EC 1.2.1.28). Catalysed by benzaldehyde dehydrogenase (NAD): ACN3XK_26770, ACN3XK_26780.

## Further reactions
* p-Cumate => cis-2,3-Dihydroxy-2,3-dihydro-p-cumate. p-Cumate + Oxygen + NADH + H+ <=> cis-2,3-Dihydroxy-2,3-dihydro-p-cumate + NAD+ (R05247, EC 1.14.12.25). Catalysed by p-cumate 2,3-dioxygenase subunit alpha: ACN3XK_61830, ACN3XK_62290; p-cumate 2,3-dioxygenase subunit beta: ACN3XK_61825, ACN3XK_62285.
* 2,3-Dihydroxy-p-cumate => 2-Hydroxy-3-carboxy-6-oxo-7-methylocta-2,4-dienoate. 2,3-Dihydroxy-p-cumate + Oxygen <=> 2-Hydroxy-3-carboxy-6-oxo-7-methylocta-2,4-dienoate (R05248, EC 1.13.11.-). Catalysed by 2,3-dihydroxy-p-cumate/2,3-dihydroxybenzoate 3,4-dioxygenase: ACN3XK_61820, ACN3XK_62280.
* 2-Hydroxy-2,4-pentadienoate => 4-Hydroxy-2-oxopentanoate. 2-Hydroxy-2,4-pentadienoate + H2O <=> 4-Hydroxy-2-oxopentanoate (R02601, EC 4.2.1.80). Catalysed by 2-keto-4-pentenoate hydratase: ACN3XK_27195, ACN3XK_27365, ACN3XK_34595, ACN3XK_35200, ACN3XK_65455.
* 4-Hydroxy-2-oxopentanoate => Pyruvate + Acetaldehyde. Acetaldehyde + Pyruvate <=> 4-Hydroxy-2-oxopentanoate (R00750, EC 4.1.3.39). Catalysed by 4-hydroxy 2-oxovalerate aldolase: dmpG (ACN3XK_27205), dmpG (ACN3XK_27375), dmpG (ACN3XK_65465).
* Acetaldehyde <=> Acetyl-CoA. Acetaldehyde + CoA + NAD+ <=> Acetyl-CoA + NADH + H+ (R00228, EC 1.2.1.10). Catalysed by acetaldehyde dehydrogenase: ACN3XK_27200, ACN3XK_27370, ACN3XK_65460.
* 2-Hydroxy-5-methyl-cis,cis-muconic semialdehyde => 2-Hydroxy-5-methyl-cis,cis-muconate. 2-Hydroxy-5-methyl-cis,cis-muconic semialdehyde + NAD+ + H2O <=> 2-Hydroxy-5-methyl-cis,cis-muconate + NADH + H+ (R05353, EC 1.2.1.85). Catalysed by aminomuconate-semialdehyde/2-hydroxymuconate-6-semialdehyde dehydrogenase: ACN3XK_06445, ACN3XK_26865, ACN3XK_34600, ACN3XK_35205.
* 2-Hydroxy-5-methyl-cis,cis-muconate <=> 2-Oxo-5-methyl-cis-muconate (R05389, EC 5.3.2.6). Catalysed by 4-oxalocrotonate tautomerase: ACN3XK_26870.
* 2-Oxo-5-methyl-cis-muconate => 2-Hydroxy-cis-hex-2,4-dienoate. 2-Oxo-5-methyl-cis-muconate <=> 2-Hydroxy-cis-hex-2,4-dienoate + CO2 (R05374, EC 4.1.1.77). Catalysed by 2-oxo-3-hexenedioate decarboxylase: ACN3XK_34590, ACN3XK_35195.
* 2-Hydroxy-5-methyl-cis,cis-muconic semialdehyde => 2-Hydroxy-cis-hex-2,4-dienoate. 2-Hydroxy-5-methyl-cis,cis-muconic semialdehyde + H2O <=> Formate + 2-Hydroxy-cis-hex-2,4-dienoate (R05865, EC 3.7.1.9). Catalysed by 2-hydroxymuconate-semialdehyde hydrolase: ACN3XK_06585, ACN3XK_06595, ACN3XK_06655, ACN3XK_06665.
